Organism: Escherichia coli Nissle 1917
Source: ECOL316435-WGSCyc 22.0 (computationally predicted pathway/genome database)

Steps:
1. 5-phospho-α-D-ribose 1-diphosphate + L-glutamine + H2O => 5-phospho-β-D-ribosyl-amine + diphosphate + L-glutamate (EC 2.4.2.14)
   enzyme: Amidophosphoribosyltransferase, encoded by GNBM-310
2. 5-phospho-β-D-ribosyl-amine + ATP + glycine => H+ + ADP + phosphate + 5-phospho-ribosyl-glycineamide (EC 6.3.4.13)
   enzyme: Phosphoribosylamine--glycine ligase, encoded by GNBM-4530
3. 10-formyl-tetrahydrofolate + 5-phospho-ribosyl-glycineamide => H+ + tetrahydrofolate + 5'-phosphoribosyl-N-formylglycineamide (EC 2.1.2.2)
   enzyme: Phosphoribosylglycinamide formyltransferase, encoded by GNBM-470
4. ATP + 5'-phosphoribosyl-N-formylglycineamide + L-glutamine + H2O => H+ + L-glutamate + ADP + phosphate + 5-phosphoribosyl-N-formylglycineamidine (EC 6.3.5.3)
   enzyme: Phosphoribosylformylglycinamidine synthase,synthetase subunit, encoded by GNBM-528, GNBM-529
5. ATP + 5-phosphoribosyl-N-formylglycineamidine => H+ + ADP + phosphate + 5-amino-1-(5-phospho-D-ribosyl)imidazole (EC 6.3.3.1)
   enzyme: Phosphoribosylformylglycinamidine cyclo-ligase, encoded by GNBM-469
6. 5-amino-1-(5-phospho-D-ribosyl)imidazole + CO2 => 2 H+ + 5-amino-1-(5-phospho-D-ribosyl)imidazole-4-carboxylate (EC 4.1.1.21)
   enzyme: Phosphoribosylaminoimidazole carboxylase catalytic subunit, encoded by GNBM-1637
   enzyme: Phosphoribosylaminoimidazole carboxylase ATPase subunit, encoded by GNBM-1636
7. ATP + 5-amino-1-(5-phospho-D-ribosyl)imidazole-4-carboxylate + L-aspartate => H+ + ADP + phosphate + 5'-phosphoribosyl-4-(N-succinocarboxamide)-5-aminoimidazole (EC 6.3.2.6)
   enzyme: Phosphoribosylaminoimidazole-succinocarboxamide synthase, encoded by GNBM-457
8. 5'-phosphoribosyl-4-(N-succinocarboxamide)-5-aminoimidazole => fumarate + aminoimidazole carboxamide ribonucleotide (EC 4.3.2.2)
   enzyme: Adenylosuccinate lyase, encoded by GNBM-3867
9. 10-formyl-tetrahydrofolate + aminoimidazole carboxamide ribonucleotide => tetrahydrofolate + phosphoribosyl-formamido-carboxamide (EC 2.1.2.3)
   enzyme: IMP cyclohydrolase, encoded by GNBM-4529
10. phosphoribosyl-formamido-carboxamide => IMP + H2O (EC 3.5.4.10)
   enzyme: IMP cyclohydrolase, encoded by GNBM-4529
11. IMP + H2O + NAD+ => XMP + NADH + H+ (EC 1.1.1.205)
   enzyme: Inosine-5'-monophosphate dehydrogenase, encoded by GNBM-479
12. XMP + H2O + L-glutamine + ATP => 2 H+ + L-glutamate + GMP + diphosphate + AMP (EC 6.3.5.2)
   enzyme: GMP synthase [glutamine-hydrolyzing],amidotransferase subunit, encoded by GNBM-478
   enzyme: Predicted glutamine amidotransferase, encoded by GNBM-3460
13. GMP + ATP => GDP + ADP (EC 2.7.4.8)
   enzyme: Guanylate kinase, encoded by GNBM-2240
   enzyme: ATP-binding protein PhnN; Guanylate kinase, encoded by GNBM-2664
14. GDP + ATP => GTP + ADP (EC 2.7.4.6)
   no enzyme is linked to this step in the database
15. GDP + a reduced thioredoxin => dGDP + an oxidized thioredoxin + H2O (EC 1.17.4.1)
   enzyme: Ribonucleotide reductase of class Ia (aerobic),beta subunit, encoded by GNBM-234
   enzyme: Ribonucleotide reductase of class Ib (aerobic),alpha subunit, encoded by GNBM-4216
   enzyme: Ribonucleotide reductase of class Ia (aerobic),alpha subunit, encoded by GNBM-233
   enzyme: Ribonucleotide reductase of class Ib (aerobic),beta subunit, encoded by GNBM-4217
16. dGDP + ATP => dGTP + ADP (EC 2.7.4.6)
   no enzyme is linked to this step in the database
17. L-aspartate + IMP + GTP => 2 H+ + adenylo-succinate + phosphate + GDP (EC 6.3.4.4)
   enzyme: Adenylosuccinate synthetase, encoded by GNBM-2750
18. adenylo-succinate => fumarate + AMP (EC 4.3.2.2)
   enzyme: Adenylosuccinate lyase, encoded by GNBM-3867
19. AMP + ATP => 2 ADP (EC 2.7.4.3)
   enzyme: Adenylate kinase, encoded by GNBM-1594
20. 4 H+ [out] + phosphate [in] + ADP [in] <=> 3 H+ [in] + H2O [in] + ATP [in] (EC 3.6.3.14)
   enzyme: ATP synthase delta chain, encoded by GNBM-2355, GNBM-2248
   enzyme: ATP synthase alpha chain, encoded by GNBM-2354
   enzyme: ATP synthase A chain, encoded by GNBM-2358
   enzyme: ATP synthase beta chain, encoded by GNBM-2352
   enzyme: ATP synthase B chain, encoded by GNBM-2356
   enzyme: ATP synthase C chain, encoded by GNBM-2357
   enzyme: ATP synthase epsilon chain, encoded by GNBM-2351
   enzyme: ATP synthase gamma chain, encoded by GNBM-2353
   enzyme: Flagellum-specific ATP synthase FliI, encoded by GNBM-1034
21. ADP + a reduced thioredoxin <=> dADP + an oxidized thioredoxin + H2O (EC 1.17.4.1)
   enzyme: Ribonucleotide reductase of class Ia (aerobic),alpha subunit, encoded by GNBM-233
   enzyme: Ribonucleotide reductase of class Ia (aerobic),beta subunit, encoded by GNBM-234
   enzyme: Ribonucleotide reductase of class Ib (aerobic),alpha subunit, encoded by GNBM-4216
   enzyme: Ribonucleotide reductase of class Ib (aerobic),beta subunit, encoded by GNBM-4217
22. dADP + ATP => dATP + ADP (EC 2.7.4.6)
   enzyme: Nucleoside diphosphate kinase, encoded by GNBM-492

Genes (33): GNBM-310, GNBM-4530, GNBM-470, GNBM-528, GNBM-529, GNBM-469, GNBM-1637, GNBM-1636, GNBM-457, GNBM-3867, GNBM-4529, GNBM-479, GNBM-478, GNBM-3460, GNBM-2240, GNBM-2664, GNBM-234, GNBM-4216, GNBM-233, GNBM-4217, GNBM-2750, GNBM-1594, GNBM-2355, GNBM-2354, GNBM-2358, GNBM-2352, GNBM-2356, GNBM-2357, GNBM-2248, GNBM-2351, GNBM-2353, GNBM-1034, GNBM-492

This is the pathway superpathway of purine nucleotides de novo biosynthesis I

Identifier: PWY-841
Synonyms: purine biosynthesis 2
Pathway class: Purine Nucleotides De Novo Biosynthesis
Sub-pathways: guanosine deoxyribonucleotides de novo biosynthesis I; guanosine ribonucleotides de novo biosynthesis; adenosine ribonucleotides de novo biosynthesis; adenosine deoxyribonucleotides de novo biosynthesis; inosine-5'-phosphate biosynthesis II; 5-aminoimidazole ribonucleotide biosynthesis I
Linked pathways: L-aspartate -> aspartate biosynthesis; glycine -> glycine biosynthesis I; 5-amino-1-(5-phospho-D-ribosyl)imidazole -> superpathway of thiamin diphosphate biosynthesis I
Evidence: computational
